N(7)-methylguanine-tRNA biosynthesis in Deinococcus puniceus

Class: tRNA modification. Proteins placed by automatic annotation (unreviewed entries).

Member: tRNA (guanine(46)-N(7))-methyltransferase (EC 2.1.1.33). Genes: trmB (SU48_13450, A0A172TC46)
  guanosine(46) in tRNA + S-adenosyl-L-methionine = N(7)-methylguanosine(46) in tRNA + S-adenosyl-L-homocysteine [RHEA:42708]
